Organism: Panicum hallii
Source: PhalliiCyc enzyme list, placed on PMN pathways by enzyme name (computationally predicted pathway/genome database)

Reaction steps:
1. S-methyl-5-thio-α-D-ribose 1-phosphate => 5-(methylsulfanyl)-ribulose 1-phosphate (EC 5.3.1.23)
   enzyme: 5-methylthioribose-1-phosphate isomerase, encoded by Pahal.8G121000
2. 5-(methylsulfanyl)-ribulose 1-phosphate => 5-(methylsulfanyl)-2,3-dioxopentyl 1-phosphate + H2O (EC 4.2.1.109)
   enzyme: methylthioribulose-1-phosphate dehydratase, encoded by Pahal.5G437400, Pahal.8G144400, Pahal.8G148400
3. 5-(methylsulfanyl)-2,3-dioxopentyl 1-phosphate => H+ + 2-hydroxy-5-(methylsulfanyl)-3-oxopent-1-enyl 1-phosphate (EC 5.3.2.5)
   no enzyme is linked to this step in the database
4. 2-hydroxy-5-(methylsulfanyl)-3-oxopent-1-enyl 1-phosphate + H2O => 1,2-dihydroxy-5-(methylsulfanyl)pent-1-en-3-one + phosphate (EC 3.1.3.87)
   no enzyme is linked to this step in the database
5. 1,2-dihydroxy-5-(methylsulfanyl)pent-1-en-3-one + dioxygen => H+ + 4-(methylsulfanyl)-2-oxobutanoate + formate (EC 1.13.11.54)
   enzyme: 1,2-dihydroxy-5-(methylthio)pent-1-en-3-one:oxygen oxidoreductase (formate-forming), encoded by Pahal.7G103700, Pahal.9G596000, Pahal.9G244300, Pahal.9G244400
6. 2-oxoglutaramate + L-methionine <=> L-glutamine + 4-(methylsulfanyl)-2-oxobutanoate (EC 2.6.1)
   enzyme: 2-oxo-4-methylthiobutanoate-glutamine aminotransferase, encoded by Pahal.2G287300, Pahal.9G215500
7. 2-oxoglutaramate + H2O => 2-oxoglutarate + ammonium (EC 3.5.1.3, 3.5.1.111)
   no enzyme is linked to this step in the database

Genes (10): Pahal.8G121000, Pahal.5G437400, Pahal.8G144400, Pahal.8G148400, Pahal.7G103700, Pahal.9G596000, Pahal.9G244300, Pahal.9G244400, Pahal.2G287300, Pahal.9G215500

This is the pathway S-methyl-5-thio-α-D-ribose 1-phosphate degradation I

Identifier: PWY-4361
Pathway class: S-methyl-5-thio-α-D-ribose 1-phosphate Degradation
Part of: L-methionine salvage cycle II (plants)
Linked pathways: S-methyl-5-thio-α-D-ribose 1-phosphate -> S-methyl-5'-thioadenosine degradation II; L-methionine -> S-adenosyl-L-methionine biosynthesis

Summary (from the reference record of this pathway):
General Background Polyamines, organic molecules with multiple amino groups, are critical for proper regulation of the cell cycle, and are synthesized in large amounts in rapidly growing cells. During polyamine synthesis L-methionine is consumed through the utilization of S-adenosyl-L-methionine (SAM), in a reaction that releases S-methyl-5'-thioadenosine (MTA) (see the pathway spermidine biosynthesis I for an example). MTA is a strong inhibitor of polyamine biosynthesis and transmethylation reactions, and its concentration is tightly regulated. This control is achieved through the methionine salvage I (bacteria and plants) pathway, where MTA is recycled through a series of reactions that convert its 5-methylthio-D-ribose moiety to L-methionine. About This Pathway The methionine salvage pathway is found in a wide variety of organisms, including bacteria, protozoa, plants and mammals. It has been partially characterized for a number of organisms, including rat [PMID 7852397, 7068632, 7007366], plants, yeast [PMID 3906034], bacteria and protozal parasites [PMID 8585735, 11443076]. The best characterized pathway is from the Gram-negative bacterium Klebsiella pneumoniae [PMID 8694776, 11371200, 9880484, 7852397, 8227039]. However, the initial steps of the methionine salvage pathway, between S-methyl-5'-thioadenosine (MTA) and 5-methylthioribulose-1-phosphate (MTRP), are different between microorganisms (such as the bacteria Klebsiella pneumoniae [PMID 8694776] and Bacillus subtilis [PMID 12022921]), protozoa (such as Giardia intestinalis and Plasmodium falciparum [PMID 2854458]) and mammalian cells. This pathway shows the methionine salvage pathway utilized by most bacteria. In all cases, MTRP is subsequently recycled to L-methionine by the same route. This metabolic differences in the first step of the pathway are being exploited for developing new drugs targeted against pathogenic microorganisms that utilize the MTA nucleosidase-MTR kinase pathway [PMID 2854458, 2153115, 1929327]. MTRP is coverted to 5-(methylthio)-2,3-dioxopentyl phosphate by the extraction of a water molecule, and the later is converted to 1,2-dihydroxy-5-(methylthio)pent-1-en-3-one by the enzyme 2,3-diketo-5-methylthiopentyl-1-phosphate enolase, which at least in some strains, such as Bacillus subtilis, is a member of the RubisCO protein family [PMID 17352497]. 1,2-dihydroxy-5-(methylthio)pent-1-en-3-one can be oxidized to 2-oxo-4-methylthiobutanoate (KMTB) non-enzymatically in the presence of air [PMID 7852397]. However, in the cell this reaction is catalyzed by the enzyme acireductone dioxygenase [Ni(II)-requiring] [PMID 11371200, 9880484]. It is yet unknown whether the non-enzymatic reaction occurs in vivo [PMID 7852397]. 1,2-dihydroxy-5-(methylthio)pent-1-en-3-one can also be oxidized to formate and 3-S-methylmercaptopropionate, which is a shunt of the methionine salvage pathway (see methylthiopropionate biosynthesis) [PMID 11371200, 9880484, 7852397]. Interestingly, the two reactions are catalyzed by enzymes that share a common polypeptide sequence and differ only in the metal ion present. The Fe-ARD enzyme catalyzes the conversion to 2-oxo-4-methylthiobutanoate, while the Ni-ARD enzyme produces 3-S-methylmercaptopropionate [PMID 12022880]. The purpose of this off-pathway reaction is yet unknown; it may, however, provide a mechanism for regulating L-methionine levels in vivo [PMID 11371200]. This Pathway in Plants: In plants, this methionine recycling pathway is known as the MTA or Yang Cycle. While studying the production of ethylene in apple fruit tissue, Baur and Yang noted that, although methionine was in quantities sufficient for the production of ethylene only for a few hours, ethylene was being produced for months. Since no volatile sulfur was detected, it was postulated that it was recycled to replenish the methionine pool. It was later shown that the methylthio group of MTA was recycled to methionine via 5'-methylthioribose (MTR) and 5'-methylthioribose-1-phosphate (MTR-1-P). It was initially thought that this methylthio group was transferred to a four carbon acceptor molecule such as homoserine to regenerate methionine. Later studies however showed that in plants, like in yeast cells, rat liver and bacterial extracts, the ribose moiety of MTA was also incorporated into the 2-aminobutyrate moiety of methionine. In animals, MTA is also recycled to methionine but not through the production of MTR. Instead, MTA is phosphorolytically cleaved by MTA phosphorylase (EC 2.4.2.28) to yield MTR-1-P. Although the participation of α-keto-γ-methylthiobutyric acid (KMB) as an intermediate in the Yang Cycle has been demonstrated in avocado extracts, little is known of the exact nature of the intermediates involved in the rest of the cycle. Key Notes on the plant Enzymes: Few enzymes have been characterized in plants for this pathway, and even fewer have been characterized with nucleic and/or protein sequences. The section of the pathway from SAM to MTR is fairly well characterized with enzymes purified from several species: methionine-adenosyltransferases (SAM), ACC synthases, MTA nucleosidases and MTR kinases. The latter part of the pathway, leading to the formation of KMB, has proven elusive. The conversion of KMB to methionine appears to occur rapidly as KMB does not seem to accumulate in plants. Recently, an enzyme from rice catalyzing the Fe2+-acireductone dioxygenase step (EC 1.13.11.54) has been isolated. This enzyme appears to have a preference for Fe2+ rather than Ni2+ suggesting the enzyme might be involved mostly in the methionine salvage I (bacteria and plants) rather than the shunt pathway producing the cytotoxic compound 3-S-methylthiopropionate (methylthiopropionate biosynthesis) [PMID 16297065]. Review: [PMID 19946895]
